Molybdopterin biosynthesis in endosymbiont of Tevnia jerichonana (vent Tica)

Class: Cofactor biosynthesis. Proteins placed by automatic annotation (unreviewed entries).

Member: molybdopterin synthase (EC 2.8.1.12). Genes: moaE (TevJSym_ao00120, G2FFZ3)
  2 [molybdopterin-synthase sulfur-carrier protein]-C-terminal-Gly-aminoethanethioate + cyclic pyranopterin phosphate + H2O = molybdopterin + 2 [molybdopterin-synthase sulfur-carrier protein]-C-terminal Gly-Gly + 2 H(+) [RHEA:26333]
Member: molybdopterin molybdotransferase (EC 2.10.1.1). Genes: moeA (TevJSym_ao00100, G2FFZ1)
  adenylyl-molybdopterin + molybdate = Mo-molybdopterin + AMP + H(+) [RHEA:35047]
Member: GTP 3',8-cyclase (EC 4.1.99.22). Genes: moaA (TevJSym_al00600, G2FFE8)
  GTP + AH2 + S-adenosyl-L-methionine = (8S)-3',8-cyclo-7,8-dihydroguanosine 5'-triphosphate + 5'-deoxyadenosine + L-methionine + A + H(+) [RHEA:49576]
Member: cyclic pyranopterin monophosphate synthase (EC 4.6.1.17). Genes: moaC (TevJSym_at00730, G2FH90)
  (8S)-3',8-cyclo-7,8-dihydroguanosine 5'-triphosphate = cyclic pyranopterin phosphate + diphosphate [RHEA:49580]
Other members. Genes: moaB (TevJSym_ao00090, G2FFZ0)
